L-arginine biosynthesis in Chitinibacter fontanus

Class: Amino-acid biosynthesis. Proteins placed by automatic annotation (unreviewed entries).

Sub-pathway: N(2)-acetyl-L-ornithine from L-glutamate
Step 1 of 4: amino-acid N-acetyltransferase (EC 2.3.1.1). Genes: argA (HZU75_09990, A0A7D5VAS3)
  L-glutamate + acetyl-CoA = N-acetyl-L-glutamate + CoA + H(+) [RHEA:24292]
Step 1 of 4: amino-acid N-acetyltransferase (EC 2.3.1.1); glutamate N-acetyltransferase (EC 2.3.1.35). Genes: argJ (HZU75_13145, A0A7D5VBT2)
  L-glutamate + acetyl-CoA = N-acetyl-L-glutamate + CoA + H(+) [RHEA:24292]
  N(2)-acetyl-L-ornithine + L-glutamate = N-acetyl-L-glutamate + L-ornithine [RHEA:15349]
Step 2 of 4: acetylglutamate kinase (EC 2.7.2.8). Genes: argB (HZU75_05715, A0A7D5ZDA4)
  N-acetyl-L-glutamate + ATP = N-acetyl-L-glutamyl 5-phosphate + ADP [RHEA:14629]
Step 3 of 4: N-acetyl-gamma-glutamyl-phosphate reductase (EC 1.2.1.38). Genes: argC (HZU75_12090, A0A7D5VBY0)
  N-acetyl-L-glutamate 5-semialdehyde + phosphate + NADP(+) = N-acetyl-L-glutamyl 5-phosphate + NADPH + H(+) [RHEA:21588]
Step 4 of 4: acetylornithine transaminase (EC 2.6.1.11). Genes: argD (HZU75_15045, A0A7D5ZI38)
  N(2)-acetyl-L-ornithine + 2-oxoglutarate = N-acetyl-L-glutamate 5-semialdehyde + L-glutamate [RHEA:18049]

Sub-pathway: carbamoyl phosphate from bicarbonate
Step 1 of 1: carbamoyl-phosphate synthase (glutamine-hydrolyzing) (EC 6.3.5.5). Genes: carA (HZU75_11420, A0A7D5ZDJ2)
  hydrogencarbonate + L-glutamine + 2 ATP + H2O = carbamoyl phosphate + L-glutamate + 2 ADP + phosphate + 2 H(+) [RHEA:18633]
  L-glutamine + H2O = L-glutamate + NH4(+) [RHEA:15889]
Step 1 of 1: carbamoyl-phosphate synthase (glutamine-hydrolyzing) (EC 6.3.5.5); carbamoyl-phosphate synthase (ammonia) (EC 6.3.4.16). Genes: carB (HZU75_11430, A0A7D5ZHR6)
  hydrogencarbonate + L-glutamine + 2 ATP + H2O = carbamoyl phosphate + L-glutamate + 2 ADP + phosphate + 2 H(+) [RHEA:18633]
  hydrogencarbonate + NH4(+) + 2 ATP = carbamoyl phosphate + 2 ADP + phosphate + 2 H(+) [RHEA:18029]

Sub-pathway: L-arginine from L-ornithine and carbamoyl phosphate
Step 1 of 3: ornithine carbamoyltransferase (EC 2.1.3.3). Genes: argF (HZU75_13575, A0A7D5VBV9)
  carbamoyl phosphate + L-ornithine = L-citrulline + phosphate + H(+) [RHEA:19513]
Step 2 of 3: argininosuccinate synthase (EC 6.3.4.5). Genes: argG (HZU75_13565, A0A7D5VAU1)
  L-citrulline + L-aspartate + ATP = 2-(N(omega)-L-arginino)succinate + AMP + diphosphate + H(+) [RHEA:10932]
Step 3 of 3: argininosuccinate lyase (EC 4.3.2.1). Genes: argH (HZU75_09380, A0A7D5ZDN7)
  2-(N(omega)-L-arginino)succinate = fumarate + L-arginine [RHEA:24020]
